Protein homeostasis > proteolysis > protease inhibitor activities > PR6 protease inhibitor
Triticum turgidum, MapMan bin assignment (PLAZA 5.0)

Identifier: 19.4.6.4
Parent bin: Protein homeostasis > proteolysis > protease inhibitor activities

Genes assigned to this bin (42):
TRITD1Av1G005010, TRITD1Av1G005050, TRITD1Av1G005100, TRITD1Av1G032580, TRITD1Bv1G006150, TRITD1Bv1G006170, TRITD1Bv1G006200, TRITD1Bv1G006210, TRITD1Bv1G006250, TRITD1Bv1G006270, TRITD1Bv1G008740, TRITD2Av1G047520, TRITD2Av1G047530, TRITD2Av1G047540, TRITD2Bv1G060890, TRITD2Bv1G060910, TRITD3Av1G025580, TRITD3Av1G025600, TRITD3Av1G025630, TRITD3Av1G027590, TRITD3Bv1G029400, TRITD3Bv1G029420, TRITD3Bv1G029430, TRITD3Bv1G029570, TRITD3Bv1G031510,
TRITD5Av1G166120, TRITD5Av1G166160, TRITD5Av1G166190, TRITD5Av1G231910, TRITD5Bv1G157500, TRITD5Bv1G157530, TRITD5Bv1G231170, TRITD6Av1G017340, TRITD6Bv1G024660, TRITD7Av1G031580, TRITD7Av1G053120, TRITD7Av1G053130, TRITD7Av1G053260, TRITD7Av1G082380, TRITD7Bv1G002300, TRITD7Bv1G027910, TRITD7Bv1G027990
